Asparagine biosynthesis in Capsulimonas corticalis AX-7

Genome GCF_003574315.2 (Other_Bacteria); 1 of 2 orthologous groups present.

- AsnB, Asparagine synthetase B (glutamine-hydrolyzing) (COG0367; EC 6.3.5.4): D5261_RS07175 (WP_119325134.1, 470 aa), D5261_RS13740 (WP_165864084.1, 628 aa)
Not found in this genome: AsnA (COG2502)
